Organism: Arthrobacter alpinus. Proteins placed by automatic annotation (unreviewed entries).

Sub-pathway: L-seryl-tRNA(Sec) from L-serine and tRNA(Sec)
Step 1 of 1: serine--tRNA ligase (EC 6.1.1.11). Genes: serS (AOC05_16210, A0A0M4RDR7)
  tRNA(Ser) + L-serine + ATP = L-seryl-tRNA(Ser) + AMP + diphosphate + H(+) [RHEA:12292]
  tRNA(Sec) + L-serine + ATP = L-seryl-tRNA(Sec) + AMP + diphosphate + H(+) [RHEA:42580]

Pathway: selenocysteinyl-tRNA(Sec) biosynthesis (aminoacyl-trna biosynthesis) in Arthrobacter alpinus.
